A KEGG organism pathway
Organism: Chryseobacterium gleum (Prokaryotes > Bacteria > Bacteroidota > Chryseobacterium)
The steps and any description are KEGG's general ones. This genome's genes are matched to them by orthology.

Reaction sequence 1 (genes listed for only part of it)
1. Sulfur-carrier protein => Adenylyl-[sulfur-carrier protein]. Reaction R07459. No gene is listed for this step.
2. Adenylyl-[sulfur-carrier protein] => Thiocarboxy-[sulfur-carrier protein]. Reaction R07461. No gene is listed for this step.
3. New starting compound: L-Tyrosine => Iminoglycine. L-Tyrosine + S-Adenosyl-L-methionine + Reduced acceptor <=> Iminoglycine + 4-Cresol + 5'-Deoxyadenosine + L-Methionine + Acceptor (R10246, EC 4.1.99.19). Catalysed by 2-iminoacetate synthase: thiH (NCTC11432_03026).
4. 1-Deoxy-D-xylulose 5-phosphate + Iminoglycine + Thiocarboxy-[sulfur-carrier protein] => 2-[(2R,5Z)-2-Carboxy-4-methylthiazol-5(2H)-ylidene]ethyl phosphate. 1-Deoxy-D-xylulose 5-phosphate + Iminoglycine + Thiocarboxy-[sulfur-carrier protein] <=> 2-[(2R,5Z)-2-Carboxy-4-methylthiazol-5(2H)-ylidene]ethyl phosphate + Sulfur-carrier protein + 2 H2O (R10247, EC 2.8.1.10). Catalysed by thiazole synthase: thiG (NCTC11432_03027).
5. 2-[(2R,5Z)-2-Carboxy-4-methylthiazol-5(2H)-ylidene]ethyl phosphate => 2-(2-Carboxy-4-methylthiazol-5-yl)ethyl phosphate. Reaction R09977. No gene is listed for this step.
6. New starting compound: Aminoimidazole ribotide => 4-Amino-2-methyl-5-(phosphooxymethyl)pyrimidine. Aminoimidazole ribotide + S-Adenosyl-L-methionine <=> 4-Amino-2-methyl-5-(phosphooxymethyl)pyrimidine + 5'-Deoxyadenosine + L-Methionine + Formate + CO (R03472, EC 4.1.99.17). Catalysed by phosphomethylpyrimidine synthase: thiC (NCTC11432_03031).
7. 4-Amino-2-methyl-5-(phosphooxymethyl)pyrimidine => 4-Amino-5-hydroxymethyl-2-methylpyrimidine diphosphate. ATP + 4-Amino-2-methyl-5-(phosphooxymethyl)pyrimidine <=> ADP + 4-Amino-5-hydroxymethyl-2-methylpyrimidine diphosphate (R04509, EC 2.7.4.7). Catalysed by hydroxymethylpyrimidine/phosphomethylpyrimidine kinase: thiD (NCTC11432_03029).
8. 4-Amino-5-hydroxymethyl-2-methylpyrimidine diphosphate + 2-(2-Carboxy-4-methylthiazol-5-yl)ethyl phosphate => Thiamin monophosphate. 4-Amino-5-hydroxymethyl-2-methylpyrimidine diphosphate + 2-(2-Carboxy-4-methylthiazol-5-yl)ethyl phosphate <=> Thiamin monophosphate + Diphosphate + CO2 (R10712, EC 2.5.1.3). Catalysed by thiamine-phosphate pyrophosphorylase: thiE (NCTC11432_03028), tenI (NCTC11432_03030).
9. Thiamin monophosphate => Thiamin diphosphate. ATP + Thiamin monophosphate <=> ADP + Thiamin diphosphate (R00617, EC 2.7.4.16). Catalysed by thiamine-monophosphate kinase: thiL (NCTC11432_03386).

Reaction sequence 2 (genes listed for only part of it)
1. 5-(2-Hydroxyethyl)-4-methylthiazole => 4-Methyl-5-(2-phosphooxyethyl)thiazole. Reaction R04448. No gene is listed for this step.
2. New starting compound: 4-Amino-5-hydroxymethyl-2-methylpyrimidine => 4-Amino-2-methyl-5-(phosphooxymethyl)pyrimidine. ATP + 4-Amino-5-hydroxymethyl-2-methylpyrimidine <=> ADP + 4-Amino-2-methyl-5-(phosphooxymethyl)pyrimidine (R03471, EC 2.7.1.49). Catalysed by hydroxymethylpyrimidine/phosphomethylpyrimidine kinase: thiD.
3. 4-Amino-2-methyl-5-(phosphooxymethyl)pyrimidine => 4-Amino-5-hydroxymethyl-2-methylpyrimidine diphosphate. Reaction R04509 (thiD), as in step 7 of reaction sequence 1.
4. 4-Amino-5-hydroxymethyl-2-methylpyrimidine diphosphate + 4-Methyl-5-(2-phosphooxyethyl)thiazole => Thiamin monophosphate. 4-Amino-5-hydroxymethyl-2-methylpyrimidine diphosphate + 4-Methyl-5-(2-phosphooxyethyl)thiazole <=> Diphosphate + Thiamin monophosphate (R03223, EC 2.5.1.3). Catalysed by thiamine-phosphate pyrophosphorylase: thiE, tenI.

Further reactions
Thiamin monophosphate => Thiamine. Thiamin monophosphate + H2O <=> Thiamine + Orthophosphate (R02135, EC 3.1.3.1, 3.1.3.100). Catalysed by alkaline phosphatase: phoA_1 (NCTC11432_00816), phoA_2 (NCTC11432_02914); ribosome biogenesis GTPase / thiamine phosphate phosphatase: rsgA (NCTC11432_00281).
Thiamine => Thiamin diphosphate. ATP + Thiamine <=> AMP + Thiamin diphosphate (R00619, EC 2.7.6.2). Catalysed by thiamine pyrophosphokinase: thiN (NCTC11432_02271).
Thiamin diphosphate => Thiamin monophosphate. Thiamin diphosphate + H2O <=> Thiamin monophosphate + Orthophosphate (R00615, EC 3.6.1.-). Catalysed by ribosome biogenesis GTPase / thiamine phosphate phosphatase: rsgA.
Thiamin diphosphate => Thiamin triphosphate. Thiamin diphosphate + ADP <=> Thiamin triphosphate + AMP (R11319, EC 2.7.4.3). Catalysed by adenylate kinase: adk (NCTC11432_04731).
[Enzyme]-cysteine + L-Cysteine => [Enzyme]-S-sulfanylcysteine. [Enzyme]-cysteine + L-Cysteine <=> [Enzyme]-S-sulfanylcysteine + L-Alanine (R07460, EC 2.8.1.7). Catalysed by cysteine desulfurase: iscS (NCTC11432_04753).

This pathway is Thiamine metabolism - Chryseobacterium gleum.
KEGG pathway cgle00730
Class: Metabolism > Metabolism of cofactors and vitamins
